NAD(+) biosynthesis in Handroanthus impetiginosus

Class: Cofactor biosynthesis. Proteins placed by automatic annotation (unreviewed entries).

Sub-pathway: nicotinate D-ribonucleotide from nicotinate
Step 1 of 1: nicotinate phosphoribosyltransferase (EC 6.3.4.21). Genes: CDL12_02035 (A0A2G9I658)
  5-phospho-alpha-D-ribose 1-diphosphate + nicotinate + ATP + H2O = nicotinate beta-D-ribonucleotide + ADP + phosphate + diphosphate [RHEA:36163]

Sub-pathway: quinolinate from iminoaspartate
Step 1 of 1: quinolinate synthase (EC 2.5.1.72). Genes: CDL12_05243 (A0A2G9HXJ1)
  iminosuccinate + dihydroxyacetone phosphate = quinolinate + phosphate + 2 H2O + H(+) [RHEA:25888]

Sub-pathway: nicotinate D-ribonucleotide from quinolinate
Step 1 of 1: nicotinate-nucleotide diphosphorylase (carboxylating) (EC 2.4.2.19). Genes: CDL12_01273 (A0A2G9I8B3)
  nicotinate beta-D-ribonucleotide + CO2 + diphosphate = quinolinate + 5-phospho-alpha-D-ribose 1-diphosphate + 2 H(+) [RHEA:12733]

Sub-pathway: deamido-NAD(+) from nicotinate D-ribonucleotide
Step 1 of 1: nicotinate-nucleotide adenylyltransferase (EC 2.7.7.18); nicotinamide-nucleotide adenylyltransferase (EC 2.7.7.1). Genes: CDL12_27687 (A0A2G9G3C8)
  nicotinate beta-D-ribonucleotide + ATP + H(+) = deamido-NAD(+) + diphosphate [RHEA:22860]
  beta-nicotinamide D-ribonucleotide + ATP + H(+) = diphosphate + NAD(+) [RHEA:21360]

Sub-pathway: NAD(+) from deamido-NAD(+) (L-Gln route)
Step 1 of 1: NAD(+) synthase (glutamine-hydrolyzing) (EC 6.3.5.1). Genes: CDL12_01424 (A0A2G9I7T8), CDL12_01423 (A0A2G9I7V7)
  deamido-NAD(+) + L-glutamine + ATP + H2O = L-glutamate + AMP + diphosphate + NAD(+) + H(+) [RHEA:24384]

Not placed at a step:
Other members. Genes: CDL12_18341 (A0A2G9GUW4), CDL12_16887 (A0A2G9GZ03)
